Pathway: Riboflavin metabolism - Weissella diestrammenae
KEGG pathway wdi00740
Organism: Weissella diestrammenae (Prokaryotes > Bacteria > Bacilli > Weissella)
Derived from the reference map by orthology, which does not show that the pathway is active here.
Class: Metabolism > Metabolism of cofactors and vitamins

Reactions
  5-Amino-6-(5'-phospho-D-ribitylamino)uracil => 5-Amino-6-(1-D-ribitylamino)uracil. 5-Amino-6-(5'-phospho-D-ribitylamino)uracil + H2O <=> 5-Amino-6-(1-D-ribitylamino)uracil + Orthophosphate (R07280, EC 3.1.3.104). Catalysed by 5-amino-6-(5-phospho-D-ribitylamino)uracil phosphatase: H9L19_01580.
  Riboflavin => FMN. ATP + Riboflavin <=> ADP + FMN (R00549, EC 2.7.1.26). Catalysed by riboflavin kinase / FMN adenylyltransferase: ribF (H9L19_00900).
  FMN => FAD. ATP + FMN <=> Diphosphate + FAD (R00161, EC 2.7.7.2). Catalysed by riboflavin kinase / FMN adenylyltransferase: ribF.
  Dimethylallyl diphosphate => Dimethylallyl phosphate. Dimethylallyl diphosphate + H2O <=> Dimethylallyl phosphate + Orthophosphate (R12896, EC 3.6.1.-). Catalysed by ADP-ribose diphosphatase: H9L19_01385.
  Prenol => Dimethylallyl phosphate. Prenol + ATP <=> Dimethylallyl phosphate + ADP (R12897, EC 2.7.1.-). Catalysed by hydroxyethylthiazole kinase: thiM (H9L19_03255).
